Chloroalkane and chloroalkene degradation in Trichomonas vaginalis G3
Subsystem of Path2Models BMID000000141315, a genome-scale metabolic model of Trichomonas vaginalis G3. It holds 4 reactions and 2 genes.
The model assigns no subsystems; reactions are grouped by the KEGG pathway of their KEGG reaction, so a group may be only a fragment of its pathway. Arrows are two-way because the pipeline did not curate directions.

reaction | equation | compartment | EC | gene rule | PMID
MNXR16035_i: R05351 | H(+) + NADH(2-) + acetyl-CoA(4-) <=> CoA + oxirane + NAD(+) | intracellular | 1.1.1.- | TVAG_348390 | -
MNXR16009_i: Chloroacetaldehyde:NAD+ oxidoreductase | 2 H(+) + NADH(2-) + chloroacetate <=> chloroacetaldehyde + H2O + NAD(+) | intracellular | 1.2.1.-, 1.2.1.3 | TVAG_346790 | -
MNXR15975_i: R05237 | H2O + trans-3-Chloroallyl aldehyde <=> 2 H(+) + 3-chloroacrylate | intracellular | 1.2.1.3 | TVAG_346790 | -
MNXR59811_i: R05238 | H2O + cis-3-Chloroallyl aldehyde <=> 2 H(+) + cis-3-Chloroacrylic acid | intracellular | 1.2.1.3 | TVAG_346790 | -